L-threonine degradation via oxydo-reductase pathway in Enterobacillus tribolii

Class: Amino-acid degradation. Proteins placed by automatic annotation (unreviewed entries).

Sub-pathway: glycine from L-threonine
Step 1 of 2: L-threonine 3-dehydrogenase (EC 1.1.1.103). Genes: tdh (C8D90_103260, A0A370QUE5)
  L-threonine + NAD(+) = (2S)-2-amino-3-oxobutanoate + NADH + H(+) [RHEA:13161]
Step 2 of 2: glycine C-acetyltransferase (EC 2.3.1.29). Genes: kbl (C8D90_103261, A0A370QUF8)
  glycine + acetyl-CoA = (2S)-2-amino-3-oxobutanoate + CoA [RHEA:20736]
